A KEGG organism pathway
Organism: Mycolicibacterium anyangense (Prokaryotes > Bacteria > Actinomycetota > Mycolicibacterium)
Genes are placed on KEGG's reference pathway by orthology. The organism may not use every step.

Reaction sequence 1
1) Pyruvate + Thiamin diphosphate => 2-(alpha-Hydroxyethyl)thiamine diphosphate. Pyruvate + Thiamin diphosphate <=> 2-(alpha-Hydroxyethyl)thiamine diphosphate + CO2 (R00014, EC 1.2.4.1). Catalysed by pyruvate dehydrogenase E1 component: aceE (MANY_19030), MANY_39090.
2) 2-(alpha-Hydroxyethyl)thiamine diphosphate + Enzyme N6-(lipoyl)lysine <=> [Dihydrolipoyllysine-residue acetyltransferase] S-acetyldihydrolipoyllysine + Thiamin diphosphate (R03270, EC 1.2.4.1). Catalysed by pyruvate dehydrogenase E1 component: aceE, MANY_39090.
3) [Dihydrolipoyllysine-residue acetyltransferase] S-acetyldihydrolipoyllysine <=> Acetyl-CoA + Enzyme N6-(dihydrolipoyl)lysine. Acetyl-CoA + Enzyme N6-(dihydrolipoyl)lysine <=> CoA + [Dihydrolipoyllysine-residue acetyltransferase] S-acetyldihydrolipoyllysine (R02569, EC 2.3.1.12). Catalysed by pyruvate dehydrogenase E2 component (dihydrolipoyllysine-residue acetyltransferase): MANY_18480.
* Alternative to steps 1-3: Pyruvate => Acetyl-CoA. Pyruvate + CoA + NAD+ <=> Acetyl-CoA + CO2 + NADH + H+ (R00209, EC 1.2.1.104). Catalysed by pyruvate dehydrogenase E1 component: aceE, MANY_39090; dihydrolipoyl dehydrogenase: lpdA (MANY_46860); pyruvate dehydrogenase E2 component (dihydrolipoyllysine-residue acetyltransferase): MANY_18480. Alternatively: 2 Reduced ferredoxin + Acetyl-CoA + CO2 + 2 H+ <=> 2 Oxidized ferredoxin + Pyruvate + CoA (R01196, EC 1.2.7.11). Catalysed by 2-oxoglutarate/2-oxoacid ferredoxin oxidoreductase subunit alpha: MANY_20580; 2-oxoglutarate/2-oxoacid ferredoxin oxidoreductase subunit beta: korB (MANY_20570).
4) Enzyme N6-(dihydrolipoyl)lysine <=> Enzyme N6-(lipoyl)lysine. Enzyme N6-(dihydrolipoyl)lysine + NAD+ <=> Enzyme N6-(lipoyl)lysine + NADH + H+ (R07618, EC 1.8.1.4). Catalysed by dihydrolipoyl dehydrogenase: lpdA.

Further reactions
* Acetate <=> Acetyl adenylate. ATP + Acetate <=> Diphosphate + Acetyl adenylate (R00316, EC 6.2.1.1). Catalysed by acetyl-CoA synthetase: acs (MANY_01820), MANY_34300.
* Acetyl adenylate <=> Acetyl-CoA. Acetyl adenylate + CoA <=> AMP + Acetyl-CoA (R00236, EC 6.2.1.1). Catalysed by acetyl-CoA synthetase: acs, MANY_34300.
* Ethanol <=> Acetaldehyde. Ethanol + NADP+ <=> Acetaldehyde + NADPH + H+ (R00746, EC 1.1.1.2). Catalysed by alcohol dehydrogenase (NADP+): adhC2 (MANY_03160).
* Acetaldehyde <=> Acetyl-CoA. Acetaldehyde + CoA + NAD+ <=> Acetyl-CoA + NADH + H+ (R00228, EC 1.2.1.10). Catalysed by acetaldehyde dehydrogenase / alcohol dehydrogenase: MANY_44700; acetaldehyde dehydrogenase: mhpF_1 (MANY_02550), mhpF_2 (MANY_32610).
* Ethanol <=> Acetaldehyde. Ethanol + NAD+ <=> Acetaldehyde + NADH + H+ (R00754, EC 1.1.1.1). Catalysed by alcohol dehydrogenase: MANY_44690; S-(hydroxymethyl)glutathione dehydrogenase / alcohol dehydrogenase: MANY_24020, MANY_32070; acetaldehyde dehydrogenase / alcohol dehydrogenase: MANY_44700; alcohol dehydrogenase, propanol-preferring: adhA_1 (MANY_15000), adhP (MANY_26050), adhA_2 (MANY_50620).

Compounds on the reference map, across all species
Pyruvate; Acetyl-CoA; Acetate; Oxaloacetate; Succinate; Formate; Thiamin diphosphate; Phosphoenolpyruvate; Malonyl-CoA; Acetaldehyde; Fumarate; (S)-Malate; (S)-Lactate; Acetyl phosphate; (R)-Lactate; Acetoacetyl-CoA; (S)-Lactaldehyde; Ethanol; Methylglyoxal; (R)-Lactaldehyde; (R)-2-Hydroxybutane-1,2,4-tricarboxylate; (R)-2-Ethylmalate; alpha-Isopropylmalate; Acetylenedicarboxylate; (R)-S-Lactoylglutathione; 2-Hydroxyethylenedicarboxylate; 2-(alpha-Hydroxyethyl)thiamine diphosphate; Acetyl adenylate; 2-Propylmalate; Enzyme N6-(lipoyl)lysine; Enzyme N6-(dihydrolipoyl)lysine; [Dihydrolipoyllysine-residue acetyltransferase] S-acetyldihydrolipoyllysine

This pathway is Pyruvate metabolism - Mycolicibacterium anyangense.
KEGG pathway many00620
Class: Metabolism > Carbohydrate metabolism

Modules complete in this genome
* Phosphate acetyltransferase-acetate kinase pathway, acetyl-CoA => acetate (M00579)
* Pyruvate oxidation, pyruvate => acetyl-CoA (M00307)

Related pathways
* Glycolysis / Gluconeogenesis; Citrate cycle (TCA cycle); Fatty acid biosynthesis; Alanine, aspartate and glutamate metabolism; Glycine, serine and threonine metabolism; Valine, leucine and isoleucine biosynthesis; Lysine biosynthesis; Glyoxylate and dicarboxylate metabolism; Propanoate metabolism; Butanoate metabolism; Nicotinate and nicotinamide metabolism; Biosynthesis of enediyne antibiotics
